A KEGG organism pathway
Organism: Mustela putorius furo (domestic ferret) (Eukaryotes > Animals > Mammals > Carnivora)
Projected from a reference pathway through KEGG orthologs, so not all of it need apply to this organism.

## Interactions and regulation (reference wiring, genes placed by orthology)
  Key: -> activation, -| inhibition, => induced expression, =| repressed expression, --- binding, -+- dissociation, ..> indirect effect, -/- lost interaction, ... state change.
  LAMA1/LAMA2 --- DAG1
  DAG1 --- DAG1
  DAG1 --- DMD; the complex of SGCD + SGCG/SGCZ + SGCB + SGCA/SGCE
  DMD --- ACTG1/ACTB
  the complex of ITGA1 group (ITGA1, ITGA2, ITGA2B, ITGA3, ITGA4, ITGA5, ITGA6, ITGA7, ITGA8, ITGA9, ITGA10, ITGA11, ITGAV, 101690880 [ITGAV]) + ITGB1 group (ITGB1, ITGB3, ITGB4, ITGB5, ITGB6, ITGB7, ITGB8) --- ACTG1/ACTB
  SSPN --- the complex of SGCD + SGCG/SGCZ + SGCB + SGCA/SGCE
  CAV3 --- NOS1
  NOS1 --- the complex of SNTA1/SNTB1/SNTB2 + DTNA + DMD
  GNAS/106003427 [GNAS] -> ADCY1 group (ADCY1, ADCY2, ADCY3, ADCY4, ADCY5, ADCY6, ADCY7, ADCY8, ADCY9)
  ADCY1 group -> 3',5'-Cyclic AMP
  3',5'-Cyclic AMP -> PRKACB/PRKACA
  PRKACB/PRKACA -> CACNA1C group (CACNA1C, CACNA1D, CACNA1F, CACNA1S, CACNB1, CACNB2, CACNB3, CACNB4, CACNA2D1, CACNA2D2, CACNA2D3, CACNA2D4, CACNG1, CACNG2, CACNG3, CACNG4, CACNG5, CACNG6, CACNG7, CACNG8); RYR2 (phosphorylation)
  PRKACB/PRKACA -| PLN (phosphorylation)
  PLN -| ATP2A3/ATP2A1/ATP2A2
  TNNC1 --- TNNI3; TNNT2
  TNNT2 --- TNNI3; TPM1 group (TPM1, TPM2, TPM3, TPM4)
  TNNI3 --- ACTC1
  ACTC1 --- TPM1 group; MYH6/101673577 [MYH6_7]
  MYH6/101673577 [MYH6_7] --- MYL3; MYL2
  MYBPC3 --- MYH6/101673577 [MYH6_7]

## Genes
  ITGA1 (101677795): integrin alpha-1 isoform X1 [K06480]
  ITGA2 (101676920): integrin alpha-2 isoform X1 [K06481]
  ITGA2B (101678224): integrin alpha-IIb isoform X2 [K06476]
  ITGA3 (101684180): integrin alpha-3 isoform X1 [K06482]
  ITGA4 (101681396): integrin alpha-4 [K06483]
  ITGA5 (101686447): integrin alpha-5 [K06484]
  ITGA6 (101682530): integrin alpha-6 isoform X1 [K06485]
  ITGA7 (101692696): integrin alpha-7 isoform X2 [K06583]
  ITGA8 (101692829): integrin alpha-8 [K06584]
  ITGA9 (101669936): integrin alpha-9 [K06585]
  ITGA10 (101686096): integrin alpha-10 isoform X4 [K06586]
  ITGA11 (101672159): integrin alpha-11 [K06587]
  ITGAV (101681626): integrin alpha-V [K06487]
  101690880: LOW QUALITY PROTEIN: integrin alpha-V-like [K06487]
  ITGB1 (101685180): integrin beta-1 isoform X1 [K05719]
  ITGB3 (101683751): integrin beta-3 [K06493]
  ITGB4 (101675802): integrin beta-4 isoform X1 [K06525]
  ITGB5 (101671893): integrin beta-5 [K06588]
  ITGB6 (101690894): integrin beta-6 isoform X1 [K06589]
  ITGB7 (101685685): integrin beta-7 [K06590]
  ITGB8 (101675667): integrin beta-8 isoform X1 [K06591]
  SSPN (101683259): sarcospan isoform X1 [K22194]
  SGCA (101686508): alpha-sarcoglycan isoform X1 [K12565]
  SGCB (101676646): beta-sarcoglycan [K12566]
  SGCG (101676694): gamma-sarcoglycan isoform X1 [K12564]
  SGCD (101684263): delta-sarcoglycan isoform X1 [K12563]
  SGCE (101689363): epsilon-sarcoglycan isoform X1 [K27061]
  SGCZ (101671937): zeta-sarcoglycan isoform X1 [K27062]
  LAMA1 (101673993): laminin subunit alpha-1 [K05637]
  LAMA2 (101687362): laminin subunit alpha-2 [K05637]
  DAG1 (101677695): dystroglycan [K06265]
  CAV3 (101684840): caveolin-3 [K12959]
  NOS1 (101692439): nitric oxide synthase, brain isoform X1 [K13240; EC 1.14.13.39]
  SNTA1 (101685154): alpha-1-syntrophin [K24063]
  SNTB1 (106003342): beta-1-syntrophin [K24064]
  SNTB1 (101676330): beta-1-syntrophin [K24064]
  SNTB2 (101676859): beta-2-syntrophin [K24064]
  DTNA (101674122): dystrobrevin alpha isoform X1 [K26998]
  DMD (101672364): dystrophin [K10366]
  DES (101682328): desmin [K07610]
  ACTG1 (101679540): actin, cytoplasmic 2 [K05692]
  ACTB (101686268): actin, cytoplasmic 1 [K05692]
  TTN (101687481): titin [K12567; EC 2.7.11.1]
  TNNT2 (101690457): troponin T, cardiac muscle isoform X1 [K12045]
  TNNC1 (101680196): troponin C, slow skeletal and cardiac muscles [K05865]
  TNNI3 (106003394): troponin I, cardiac muscle [K12044]
  ACTC1 (101684977): actin, alpha cardiac muscle 1 [K12314]
  TPM1 (101686383): tropomyosin alpha-1 chain isoform X1 [K10373]
  TPM2 (101678214): tropomyosin beta chain isoform X1 [K10374]
  TPM3 (101681825): tropomyosin alpha-3 chain [K09290]
  TPM4 (101688400): tropomyosin alpha-4 chain isoform X1 [K10375]
  MYBPC3 (101690976): myosin-binding protein C, cardiac-type [K12568]
  MYL3 (101686212): myosin light chain 3 [K12749]
  MYL2 (101670913): myosin regulatory light chain 2, ventricular/cardiac muscle isoform [K10351]
  101673577: myosin-7 [K17751]
  MYH6 (101673860): myosin-6 [K17751]
  EMD (101689231): emerin [K12569]
  LMNA (101685893): lamin [K12641]
  GNAS (101694142): guanine nucleotide-binding protein G(s) subunit alpha [K04632]
  106003427: guanine nucleotide-binding protein G(s) subunit alpha [K04632]
  ADCY1 (101676834): adenylate cyclase type 1 isoform X1 [K08041; EC 4.6.1.1]
  ADCY2 (101674868): LOW QUALITY PROTEIN: adenylate cyclase type 2 [K08042; EC 4.6.1.1]
  ADCY3 (101671296): adenylate cyclase type 3 isoform X1 [K08043; EC 4.6.1.1]
  ADCY4 (101676211): adenylate cyclase type 4 isoform X1 [K08044; EC 4.6.1.1]
  ADCY5 (101673819): adenylate cyclase type 5 [K08045; EC 4.6.1.1]
  ADCY6 (101676713): adenylate cyclase type 6 [K08046; EC 4.6.1.1]
  ADCY7 (101684190): adenylate cyclase type 7 isoform X1 [K08047; EC 4.6.1.1]
  ADCY8 (101693988): adenylate cyclase type 8 isoform X1 [K08048; EC 4.6.1.1]
  ADCY9 (101680942): adenylate cyclase type 9 [K08049; EC 4.6.1.1]
  PRKACB (101692436): cAMP-dependent protein kinase catalytic subunit beta isoform X1 [K04345; EC 2.7.11.11]
  PRKACA (101681986): cAMP-dependent protein kinase catalytic subunit alpha isoform X1 [K04345; EC 2.7.11.11]
  CACNA1C (101679746): voltage-dependent L-type calcium channel subunit alpha-1C isoform X10 [K04850]
  CACNA1D (101669870): voltage-dependent L-type calcium channel subunit alpha-1D isoform X1 [K04851]
  CACNA1F (101689134): voltage-dependent L-type calcium channel subunit alpha-1F isoform X1 [K04853]
  CACNA1S (101688476): voltage-dependent L-type calcium channel subunit alpha-1S isoform X1 [K04857]
  CACNB1 (101677145): voltage-dependent L-type calcium channel subunit beta-1 isoform X1 [K04862]
  CACNB2 (101674245): voltage-dependent L-type calcium channel subunit beta-2 isoform X1 [K04863]
  CACNB3 (101675014): voltage-dependent L-type calcium channel subunit beta-3 isoform X1 [K04864]
  CACNB4 (101673997): voltage-dependent L-type calcium channel subunit beta-4 isoform X1 [K04865]
  CACNA2D1 (101678500): voltage-dependent calcium channel subunit alpha-2/delta-1 isoform X1 [K04858]
  CACNA2D2 (101681641): voltage-dependent calcium channel subunit alpha-2/delta-2 isoform X1 [K04859]
  CACNA2D3 (101675438): voltage-dependent calcium channel subunit alpha-2/delta-3 [K04860]
  CACNA2D4 (101678949): voltage-dependent calcium channel subunit alpha-2/delta-4 [K04861]
  CACNG1 (101681317): voltage-dependent calcium channel gamma-1 subunit [K04866]
  CACNG2 (101693507): voltage-dependent calcium channel gamma-2 subunit [K04867]
  CACNG3 (101675211): voltage-dependent calcium channel gamma-3 subunit [K04868]
  CACNG4 (101681593): voltage-dependent calcium channel gamma-4 subunit [K04869]
  CACNG5 (101680034): voltage-dependent calcium channel gamma-5 subunit [K04870]
  CACNG6 (101689811): voltage-dependent calcium channel gamma-6 subunit [K04871]
  CACNG7 (101672035): voltage-dependent calcium channel gamma-7 subunit [K04872]
  CACNG8 (101689510): voltage-dependent calcium channel gamma-8 subunit [K04873]
  RYR2 (101677570): ryanodine receptor 2 isoform X1 [K04962]
  ATP2A3 (101674156): sarcoplasmic/endoplasmic reticulum calcium ATPase 3 isoform X1 [K05853; EC 7.2.2.10]
  ATP2A1 (101688541): sarcoplasmic/endoplasmic reticulum calcium ATPase 1 isoform X1 [K05853; EC 7.2.2.10]
  ATP2A2 (101690442): sarcoplasmic/endoplasmic reticulum calcium ATPase 2 [K05853; EC 7.2.2.10]
  PLN (101682416): cardiac phospholamban [K05852]
  SLC8A3 (101680809): sodium/calcium exchanger 3 isoform X1 [K05849]
  SLC8A1 (101693907): sodium/calcium exchanger 1 isoform X1 [K05849]
  SLC8A2 (101687861): sodium/calcium exchanger 2 [K05849]
  IGF1 (101680922): insulin-like growth factor I isoform X1 [K05459]
  TGFB1 (101670127): transforming growth factor beta-1 isoform X1 [K13375]
  TGFB2 (101677182): transforming growth factor beta-2 isoform X1 [K13376]
  TGFB3 (101678400): transforming growth factor beta-3 [K13377]
  TNF (101687148): tumor necrosis factor isoform X1 [K03156]
  AGT (101675397): angiotensinogen [K09821]

## Compounds on the reference map, across all species
Calcium cation; 3',5'-Cyclic AMP; Sodium cation

Name of this pathway: Dilated cardiomyopathy - Mustela putorius furo (domestic ferret)
KEGG pathway mpuf05414
Class: Human Diseases > Cardiovascular disease

Dilated cardiomyopathy (DCM) is a heart muscle disease characterised by dilation and impaired contraction of the left or both ventricles that results in progressive heart failure and sudden cardiac death from ventricular arrhythmia. Genetically inherited forms of DCM ("familial" DCM) have been identified in 25-35% of patients presenting with this disease, and the inherited gene defects are an important cause of "familial" DCM. The pathophysiology may be separated into two categories: defects in force generation and defects in force transmission. In cases where an underlying pathology cannot be identified, the patient is diagnosed with an "idiopathic" DCM. Current hypotheses regarding causes of "idiopathic" DCM focus on myocarditis induced by enterovirus and subsequent autoimmune myocardium impairments. Antibodies to the beta1-adrenergic receptor (beta1AR), which are detected in a substantial number of patients with "idiopathic" DCM, may increase the concentration of intracellular cAMP and intracellular Ca2+, a condition often leading to a transient hyper-performance of the heart followed by depressed heart function and heart failure.

## Related pathways
  Cardiac muscle contraction; TGF-beta signaling pathway; ECM-receptor interaction; Renin-angiotensin system; Viral myocarditis
